Tetrahydrofolate biosynthesis in Georgenia soli

Class: Cofactor biosynthesis. Proteins placed by automatic annotation (unreviewed entries).

Sub-pathway: 2-amino-4-hydroxy-6-hydroxymethyl-7,8-dihydropteridine diphosphate from 7,8-dihydroneopterin triphosphate
Step 4 of 4: 2-amino-4-hydroxy-6-hydroxymethyldihydropteridine diphosphokinase (EC 2.7.6.3); dihydroneopterin aldolase (EC 4.1.2.25). Genes: ATJ97_2823 (A0A2A9EN14)
  6-hydroxymethyl-7,8-dihydropterin + ATP = (7,8-dihydropterin-6-yl)methyl diphosphate + AMP + H(+) [RHEA:11412]
  7,8-dihydroneopterin = 6-hydroxymethyl-7,8-dihydropterin + glycolaldehyde [RHEA:10540]

Sub-pathway: 7,8-dihydrofolate from 2-amino-4-hydroxy-6-hydroxymethyl-7,8-dihydropteridine diphosphate and 4-aminobenzoate
Step 1 of 2: dihydropteroate synthase (EC 2.5.1.15). Genes: ATJ97_2822 (A0A2A9EMH9)
  (7,8-dihydropterin-6-yl)methyl diphosphate + 4-aminobenzoate = 7,8-dihydropteroate + diphosphate [RHEA:19949]

Sub-pathway: 5,6,7,8-tetrahydrofolate from 7,8-dihydrofolate
Step 1 of 1: dihydrofolate reductase (EC 1.5.1.3). Genes: ATJ97_3283 (A0A2A9ERA9)
  (6S)-5,6,7,8-tetrahydrofolate + NADP(+) = 7,8-dihydrofolate + NADPH + H(+) [RHEA:15009]

Not placed at a step:
Other members. Genes: ATJ97_3434 (A0A2A9ERJ4)
